L-phenylalanine degradation in Hymenobacter metallilatus

Class: Amino-acid degradation. Proteins placed by automatic annotation (unreviewed entries).

Sub-pathway: acetoacetate and fumarate from L-phenylalanine
Step 1 of 6: phenylalanine 4-monooxygenase (EC 1.14.16.1). Genes: phhA (EI290_16910, A0A3R9P6Z7)
  (6R)-L-erythro-5,6,7,8-tetrahydrobiopterin + L-phenylalanine + O2 = (4aS,6R)-4a-hydroxy-L-erythro-5,6,7,8-tetrahydrobiopterin + L-tyrosine [RHEA:20273]

Not placed at a step:
Other members. Genes: fahA (EI290_21100, A0A428IYI7)
